Peptidoglycan biosynthesis - Pseudooceanicola algae
KEGG pathway palw00550
Organism: Pseudooceanicola algae (Prokaryotes > Bacteria > Alphaproteobacteria > Pseudooceanicola)
Projected from a reference pathway through KEGG orthologs, so not all of it need apply to this organism.
Class: Metabolism > Glycan biosynthesis and metabolism

Peptidoglycan is a macromolecule made of long aminosugar strands cross-linked by short peptides. It forms the cell wall in bacteria surrounding the cytoplasmic membrane. The glycan strands are typically comprised of repeating N-acetylglucosamine (GlcNAc) and N-acetylmuramic acid (MurNAc) disaccharides. Each MurNAc is linked to a peptide of three to five amino acid residues. Disaccharide subunits are first assembled on the cytoplasmic side of the bacterial membrane on a polyisoprenoid anchor (lipid I and II). Polymerization of disaccharide subunits by transglycosylases and cross-linking of glycan strands by transpeptidases occur on the other side of the membrane. Bacterial cell wall biosynthesis inhibitors form a major class of antibiotics.

Reactions
* UDP-N-acetyl-alpha-D-glucosamine => UDP-N-acetyl-3-(1-carboxyvinyl)-D-glucosamine. Phosphoenolpyruvate + UDP-N-acetyl-alpha-D-glucosamine <=> UDP-N-acetyl-3-(1-carboxyvinyl)-D-glucosamine + Orthophosphate (R00660, EC 2.5.1.7). Catalysed by UDP-N-acetylglucosamine 1-carboxyvinyltransferase: murA (PSAL_015580).
* UDP-N-acetyl-3-(1-carboxyvinyl)-D-glucosamine => UDP-N-acetylmuramate. UDP-N-acetylmuramate + NAD+ <=> UDP-N-acetyl-3-(1-carboxyvinyl)-D-glucosamine + NADH + H+ (R03191, EC 1.3.1.98). Catalysed by UDP-N-acetylmuramate dehydrogenase: murB (PSAL_004390).
* UDP-N-acetylmuramate => UDP-N-acetylmuramoyl-L-alanine. ATP + UDP-N-acetylmuramate + L-Alanine <=> ADP + Orthophosphate + UDP-N-acetylmuramoyl-L-alanine (R03193, EC 6.3.2.8). Catalysed by UDP-N-acetylmuramate--alanine ligase: murC (PSAL_004360).
* UDP-N-acetylmuramoyl-L-alanine => UDP-N-acetylmuramoyl-L-alanyl-D-glutamate. ATP + UDP-N-acetylmuramoyl-L-alanine + D-Glutamate <=> ADP + Orthophosphate + UDP-N-acetylmuramoyl-L-alanyl-D-glutamate (R02783, EC 6.3.2.9). Catalysed by UDP-N-acetylmuramoylalanine--D-glutamate ligase: murD (PSAL_004310).
* UDP-N-acetylmuramoyl-L-alanyl-gamma-D-glutamyl-L-lysine + D-Alanyl-D-alanine => UDPMurNAc(oyl-L-Ala-D-gamma-Glu-L-Lys-D-Ala-D-Ala). ATP + UDP-N-acetylmuramoyl-L-alanyl-gamma-D-glutamyl-L-lysine + D-Alanyl-D-alanine <=> ADP + Orthophosphate + UDPMurNAc(oyl-L-Ala-D-gamma-Glu-L-Lys-D-Ala-D-Ala) (R04573, EC 6.3.2.10). Catalysed by UDP-N-acetylmuramoyl-tripeptide--D-alanyl-D-alanine ligase: murF (PSAL_004290).
* UDPMurNAc(oyl-L-Ala-D-gamma-Glu-L-Lys-D-Ala-D-Ala) + di-trans,poly-cis-Undecaprenyl phosphate => MurAc(oyl-L-Ala-D-gamma-Glu-L-Lys-D-Ala-D-Ala)-diphospho-undecaprenol. UDPMurNAc(oyl-L-Ala-D-gamma-Glu-L-Lys-D-Ala-D-Ala) + di-trans,poly-cis-Undecaprenyl phosphate <=> UMP + MurAc(oyl-L-Ala-D-gamma-Glu-L-Lys-D-Ala-D-Ala)-diphospho-undecaprenol (R05629, EC 2.7.8.13). Catalysed by phospho-N-acetylmuramoyl-pentapeptide-transferase: mraY (PSAL_004300).
* MurAc(oyl-L-Ala-D-gamma-Glu-L-Lys-D-Ala-D-Ala)-diphospho-undecaprenol => Undecaprenyl-diphospho-N-acetylmuramoyl-(N-acetylglucosamine)-L-alanyl-gamma-D-glutamyl-L-lysyl-D-alanyl-D-alanine. MurAc(oyl-L-Ala-D-gamma-Glu-L-Lys-D-Ala-D-Ala)-diphospho-undecaprenol + UDP-N-acetyl-alpha-D-glucosamine <=> Undecaprenyl-diphospho-N-acetylmuramoyl-(N-acetylglucosamine)-L-alanyl-gamma-D-glutamyl-L-lysyl-D-alanyl-D-alanine + UDP (R05662, EC 2.4.1.227). Catalysed by UDP-N-acetylglucosamine--N-acetylmuramyl-(pentapeptide) pyrophosphoryl-undecaprenol N-acetylglucosamine transferase: murG (PSAL_004350).
* UDP-N-acetylmuramoyl-L-alanyl-D-glutamate => UDP-N-acetylmuramoyl-L-alanyl-gamma-D-glutamyl-meso-2,6-diaminopimelate. ATP + UDP-N-acetylmuramoyl-L-alanyl-D-glutamate + meso-2,6-Diaminoheptanedioate <=> ADP + Orthophosphate + UDP-N-acetylmuramoyl-L-alanyl-gamma-D-glutamyl-meso-2,6-diaminopimelate (R02788, EC 6.3.2.13). Catalysed by UDP-N-acetylmuramoyl-L-alanyl-D-glutamate--2,6-diaminopimelate ligase: murE (PSAL_004280).
* UDP-N-acetylmuramoyl-L-alanyl-gamma-D-glutamyl-meso-2,6-diaminopimelate + D-Alanyl-D-alanine => UDP-N-acetylmuramoyl-L-alanyl-D-glutamyl-6-carboxy-L-lysyl-D-alanyl-D-alanine. ATP + UDP-N-acetylmuramoyl-L-alanyl-gamma-D-glutamyl-meso-2,6-diaminopimelate + D-Alanyl-D-alanine <=> ADP + Orthophosphate + UDP-N-acetylmuramoyl-L-alanyl-D-glutamyl-6-carboxy-L-lysyl-D-alanyl-D-alanine (R04617, EC 6.3.2.10). Catalysed by UDP-N-acetylmuramoyl-tripeptide--D-alanyl-D-alanine ligase: murF.
* UDP-N-acetylmuramoyl-L-alanyl-D-glutamyl-6-carboxy-L-lysyl-D-alanyl-D-alanine + di-trans,poly-cis-Undecaprenyl phosphate => Undecaprenyl-diphospho-N-acetylmuramoyl-L-alanyl-D-glutamyl-meso-2,6-diaminopimeloyl-D-alanyl-D-alanine. UDP-N-acetylmuramoyl-L-alanyl-D-glutamyl-6-carboxy-L-lysyl-D-alanyl-D-alanine + di-trans,poly-cis-Undecaprenyl phosphate <=> UMP + Undecaprenyl-diphospho-N-acetylmuramoyl-L-alanyl-D-glutamyl-meso-2,6-diaminopimeloyl-D-alanyl-D-alanine (R05630, EC 2.7.8.13). Catalysed by phospho-N-acetylmuramoyl-pentapeptide-transferase: mraY.
* Undecaprenyl-diphospho-N-acetylmuramoyl-L-alanyl-D-glutamyl-meso-2,6-diaminopimeloyl-D-alanyl-D-alanine => Undecaprenyl-diphospho-N-acetylmuramoyl-(N-acetylglucosamine)-L-alanyl-D-glutamyl-meso-2,6-diaminopimeloyl-D-alanyl-D-alanine. Undecaprenyl-diphospho-N-acetylmuramoyl-L-alanyl-D-glutamyl-meso-2,6-diaminopimeloyl-D-alanyl-D-alanine + UDP-N-acetyl-alpha-D-glucosamine <=> Undecaprenyl-diphospho-N-acetylmuramoyl-(N-acetylglucosamine)-L-alanyl-D-glutamyl-meso-2,6-diaminopimeloyl-D-alanyl-D-alanine + UDP (R05032, EC 2.4.1.227). Catalysed by UDP-N-acetylglucosamine--N-acetylmuramyl-(pentapeptide) pyrophosphoryl-undecaprenol N-acetylglucosamine transferase: murG.
* UDP-N-acetyl-3-(1-carboxyvinyl)-D-glucosamine => UDP-N-acetylmuramate. UDP-N-acetylmuramate + NADP+ <=> UDP-N-acetyl-3-(1-carboxyvinyl)-D-glucosamine + NADPH + H+ (R03192, EC 1.3.1.98). Catalysed by UDP-N-acetylmuramate dehydrogenase: murB.
* D-Alanine <=> D-Alanyl-D-alanine. ATP + 2 D-Alanine <=> ADP + Orthophosphate + D-Alanyl-D-alanine (R01150, EC 6.3.2.4). Catalysed by D-alanine-D-alanine ligase: ddlB (PSAL_004400).
* trans,trans-Farnesyl diphosphate => di-trans,poly-cis-Undecaprenyl diphosphate. trans,trans-Farnesyl diphosphate + 8 Isopentenyl diphosphate <=> di-trans,poly-cis-Undecaprenyl diphosphate + 8 Diphosphate (R06447, EC 2.5.1.31). Catalysed by undecaprenyl diphosphate synthase: ispU (PSAL_007230).
* di-trans,poly-cis-Undecaprenyl diphosphate => di-trans,poly-cis-Undecaprenyl phosphate. di-trans,poly-cis-Undecaprenyl diphosphate + H2O <=> di-trans,poly-cis-Undecaprenyl phosphate + Orthophosphate (R05627, EC 3.6.1.27). Catalysed by undecaprenyl-diphosphatase: uppP (PSAL_028200).

Other genes on the map
* ftsI (PSAL_004270): cell division protein FtsI (penicillin-binding protein 3) [K03587; EC 3.4.16.4]
* ftsW (PSAL_004340): putative peptidoglycan glycosyltransferase FtsW [K03588; EC 2.4.99.28]
* mtgA_2 (PSAL_028050): peptidoglycan glycosyltransferase [K03814; EC 2.4.99.28]
* mrcA (PSAL_016500): penicillin-binding protein 1A [K05366; EC 2.4.99.28, 3.4.16.4]
* mtgA_1 (PSAL_025090): penicillin-binding protein 1C [K05367; EC 2.4.99.28]
* mrdA (PSAL_031820): penicillin-binding protein 2 [K05515; EC 3.4.16.4]
* mrdB (PSAL_031810): peptidoglycan glycosyltransferase [K05837; EC 2.4.99.28]
* PSAL_023550: hypothetical protein [K07258; EC 3.4.16.4]
